Gluconeogenesis in Shigella flexneri 2a 301

Genome GCF_000006925.2 (Gammaproteobacteria); 4 of 6 orthologous groups present.

- PpsA, Phosphoenolpyruvate synthase/pyruvate phosphate dikinase (COG0574; EC 2.7.9.1;EC 2.7.9.2): SF1528 (NP_707411.1, 792 aa)
- PckA, Phosphoenolpyruvate carboxykinase, ATP-dependent (COG1866; EC 4.1.1.49): SF3422 (NP_709176.2, 540 aa)
- Fbp, Fructose-1,6-bisphosphatase (COG0158; EC 3.1.3.11): SF4258 (NP_709969.2, 332 aa)
- SuhB, Archaeal fructose-1,6-bisphosphatase (COG0483; EC 3.1.3.11): SF2580 (NP_708372.1, 267 aa)
Not found in this genome: PckG (COG1274), FbpC (COG3855)
